Organism: Solanum lycopersicum
Source: MapMan bin assignment (PLAZA 5.0)

Cis-trans-isomerase (11):
- LOC101243840 (peptidyl-prolyl cis-trans isomerase CYP21-4)
- LOC101253307 (peptidyl-prolyl cis-trans isomerase CYP23)
- LOC101257104 (peptidyl-prolyl cis-trans isomerase CYP21-4)
- LOC101266401 (peptidyl-prolyl cis-trans isomerase CYP59-like)
- Solyc02g061800.2
- Solyc07g007110.4
- Solyc12g038030.1
- Solyc12g038070.1
- Solyc12g038110.1
- Solyc12g038150.1
- Solyc12g089200.3

Intramolecular oxidoreductase (1):
LOC101266649

Intramolecular transferase (2):
LOC101247324, LOC101248497

MapMan bin: Enzyme classification > EC_5 isomerases
Identifier: 50.5
Parent bin: Enzyme classification
Child terms with annotated genes: Enzyme classification > EC_5 isomerases > EC_5.2 cis-trans-isomerase (11); Enzyme classification > EC_5 isomerases > EC_5.3 intramolecular oxidoreductase (1); Enzyme classification > EC_5 isomerases > EC_5.4 intramolecular transferase (2)
